One subsystem of EMBL GEMs Aquimonas voraii DSM 16957, a genome-scale metabolic model of Aquimonas voraii DSM 16957: 3 reactions and 3 genes.
The model file names no subsystems; reactions are grouped by the subsystem or pathway that their identifiers have in BiGG, VMH, KEGG or MetaCyc, so a group may be only a fragment of its pathway.

1. Adenylate kinase (Inorganic triphosphate), EC 2.7.4.3
   AMP + Inorganic triphosphate <-> ADP + Diphosphate  (cytosol)
   Genes: WP_091244810.1

2. CMP deaminase, EC 3.5.4.12
   CMP + H+ + H2O -> Ammonium + UMP  (cytosol)
   Genes: WP_091239728.1

3. 5-Methylcytosine aminohydrolase, EC 3.5.4.1
   H+ + H2O + 5-Methylcytosine <-> Ammonium + Thymine  (cytosol)
   Genes: WP_091240655.1

Genes: WP_091244810.1, WP_091239728.1, WP_091240655.1

Subsystem: Nucleotide Metabolism